Organism: Segatella oris C735. Proteins placed by automatic annotation (unreviewed entries).

Sub-pathway: AMP from IMP
Step 1 of 2: adenylosuccinate synthase (EC 6.3.4.4). Genes: purA (HMPREF0665_00320, D7N9J2)
  IMP + L-aspartate + GTP = N(6)-(1,2-dicarboxyethyl)-AMP + GDP + phosphate + 2 H(+) [RHEA:15753]
Step 2 of 2: adenylosuccinate lyase (EC 4.3.2.2). Genes: HMPREF0665_01107 (D7NC44)
  (2S)-2-[5-amino-1-(5-phospho-beta-D-ribosyl)imidazole-4-carboxamido]succinate = 5-amino-1-(5-phospho-beta-D-ribosyl)imidazole-4-carboxamide + fumarate [RHEA:23920]
  N(6)-(1,2-dicarboxyethyl)-AMP = fumarate + AMP [RHEA:16853]

Pathway: AMP biosynthesis via de novo pathway (purine metabolism) in Segatella oris C735.
